ADP-L-glycero-beta-D-manno-heptose biosynthesis in Lentzea xinjiangensis

Class: Nucleotide-sugar biosynthesis. Proteins placed by automatic annotation (unreviewed entries).

Sub-pathway: ADP-L-glycero-beta-D-manno-heptose from D-glycero-beta-D-manno-heptose 7-phosphate
Step 3 of 4: D-glycero-beta-D-manno-heptose 1-phosphate adenylyltransferase (EC 2.7.7.70); D-glycero-beta-D-manno-heptose-7-phosphate kinase (EC 2.7.1.167). Genes: hldE (SAMN05216188_12933, A0A1H9VZX9)
  D-glycero-beta-D-manno-heptose 1-phosphate + ATP + H(+) = ADP-D-glycero-beta-D-manno-heptose + diphosphate [RHEA:27465]
  D-glycero-beta-D-manno-heptose 7-phosphate + ATP = D-glycero-beta-D-manno-heptose 1,7-bisphosphate + ADP + H(+) [RHEA:27473]
